L-valine biosynthesis in Citrifermentans bremense

Class: Amino-acid biosynthesis. Proteins placed by automatic annotation (unreviewed entries).

Sub-pathway: L-valine from pyruvate
Step 1 of 4: acetolactate synthase (EC 2.2.1.6). Genes: GEOBRER4_n1542 (A0A6S6LYT2), GEOBRER4_n1543 (A0A6S6M4Y9)
  2 pyruvate + H(+) = (2S)-2-acetolactate + CO2 [RHEA:25249]
Step 3 of 4: dihydroxy-acid dehydratase (EC 4.2.1.9). Genes: ilvD (GEOBRER4_n1541, A0A6S6LXJ4)
  (2R,3R)-2,3-dihydroxy-3-methylpentanoate = (S)-3-methyl-2-oxopentanoate + H2O [RHEA:27694]
  (2R)-2,3-dihydroxy-3-methylbutanoate = 3-methyl-2-oxobutanoate + H2O [RHEA:24809]
Step 4 of 4: branched-chain-amino-acid transaminase (EC 2.6.1.42). Genes: GEOBRER4_n0601 (A0A6S6LWX3)
  L-isoleucine + 2-oxoglutarate = (S)-3-methyl-2-oxopentanoate + L-glutamate [RHEA:24801]
  L-valine + 2-oxoglutarate = 3-methyl-2-oxobutanoate + L-glutamate [RHEA:24813]
  L-leucine + 2-oxoglutarate = 4-methyl-2-oxopentanoate + L-glutamate [RHEA:18321]

Not placed at a step:
Other members. Genes: GEOBRER4_n1530 (A0A6S6M500)
